Organism: Arcicella rosea. Proteins placed by automatic annotation (unreviewed entries).

Sub-pathway: CDP-diacylglycerol from sn-glycerol 3-phosphate
Step 3 of 3: phosphatidate cytidylyltransferase (EC 2.7.7.41). Genes: HNP25_003017 (A0A841EQ27)
  a 1,2-diacyl-sn-glycero-3-phosphate + CTP + H(+) = a CDP-1,2-diacyl-sn-glycerol + diphosphate [RHEA:16229]

Pathway: CDP-diacylglycerol biosynthesis (phospholipid metabolism) in Arcicella rosea.
